Organism: Hafnia alvei FB1, genome GCF_000597785.2 (Gammaproteobacteria); 7 of 10 orthologous groups of one pathway present.

- AceF, Pyruvate/2-oxoglutarate dehydrogenase complex, dihydrolipoamide acyltransferase (E2) component (COG0508; EC 2.3.1.12): AT03_RS06875 (WP_025800710.1, 404 aa), AT03_RS18060 (WP_025800336.1, 626 aa)
  N(6)-[(R)-dihydrolipoyl]-L-lysyl-[protein] + acetyl-CoA = N(6)-[(R)-S(8)-acetyldihydrolipoyl]-L-lysyl-[protein] + CoA
- PorA, Pyruvate:ferredoxin oxidoreductase or related 2-oxoacid:ferredoxin oxidoreductase, alpha subunit (COG0674; EC 1.2.7.1): AT03_RS10845 (WP_025801317.1, 1177 aa)
  2 oxidized [2Fe-2S]-[ferredoxin] + pyruvate + CoA = 2 reduced [2Fe-2S]-[ferredoxin] + acetyl-CoA + CO2 + H(+)
- PorB, Pyruvate:ferredoxin oxidoreductase or related 2-oxoacid:ferredoxin oxidoreductase, beta subunit (COG1013; EC 1.2.7.1): AT03_RS10845 (WP_025801317.1, 1177 aa)
  2 oxidized [2Fe-2S]-[ferredoxin] + pyruvate + CoA = 2 reduced [2Fe-2S]-[ferredoxin] + acetyl-CoA + CO2 + H(+)
- PorG, Pyruvate:ferredoxin oxidoreductase or related 2-oxoacid:ferredoxin oxidoreductase, gamma subunit (COG1014; EC 1.2.7.1): AT03_RS10845 (WP_025801317.1, 1177 aa)
  2 oxidized [2Fe-2S]-[ferredoxin] + pyruvate + CoA = 2 reduced [2Fe-2S]-[ferredoxin] + acetyl-CoA + CO2 + H(+)
- PflD, Pyruvate-formate lyase (COG1882; EC 2.3.1.54): AT03_RS01995 (WP_025802204.1, 765 aa), AT03_RS08255 (WP_025800960.1, 760 aa), AT03_RS12745 (WP_025797113.1, 810 aa), AT03_RS21320 (WP_025799573.1, 764 aa)
  formate + acetyl-CoA = pyruvate + CoA
- AceE, Pyruvate dehydrogenase complex, dehydrogenase (E1) component (COG2609; EC 1.2.4.1): AT03_RS18065 (WP_025800337.1, 887 aa)
  N(6)-[(R)-lipoyl]-L-lysyl-[protein] + pyruvate + H(+) = N(6)-[(R)-S(8)-acetyldihydrolipoyl]-L-lysyl-[protein] + CO2
- PDC1, TPP-dependent 2-oxoacid decarboxylase, includes indolepyruvate decarboxylase (COG3961; EC 4.1.1.1): AT03_RS07360 (WP_025800790.1, 557 aa)
  a 2-oxocarboxylate + H(+) = an aldehyde + CO2
Not found in this genome: AcoB (COG0022), AcoA (COG1071), PorD (COG1144)

Pathway or system: Pyruvate oxidation.
